Organism: Mycolicibacterium obuense. Proteins placed by automatic annotation (unreviewed entries).

Member: molybdopterin molybdotransferase (EC 2.10.1.1). Genes: WN67_04480 (A0A0J6W1W0), WN67_20085 (A0A0M2JUF5)
  adenylyl-molybdopterin + molybdate = Mo-molybdopterin + AMP + H(+) [RHEA:35047]
Member: GTP 3',8-cyclase (EC 4.1.99.22). Genes: moaA (WN67_25500, A0A0M2JW91)
  GTP + AH2 + S-adenosyl-L-methionine = (8S)-3',8-cyclo-7,8-dihydroguanosine 5'-triphosphate + 5'-deoxyadenosine + L-methionine + A + H(+) [RHEA:49576]
Member: cyclic pyranopterin monophosphate synthase (EC 4.6.1.17). Genes: moaC (WN67_27700, A0A0J6YFH0)
  (8S)-3',8-cyclo-7,8-dihydroguanosine 5'-triphosphate = cyclic pyranopterin phosphate + diphosphate [RHEA:49580]

Pathway: molybdopterin biosynthesis (cofactor biosynthesis) in Mycolicibacterium obuense.
